Pathway: Flagellar assembly - Borreliella afzelii Tom3107
KEGG pathway baft02040
Organism: Borreliella afzelii Tom3107 (Prokaryotes > Bacteria > Spirochaetota > Borreliella)
Derived from the reference map by orthology, which does not show that the pathway is active here.
Class: Cellular Processes > Cell motility

Genes:
- fliE (P612_01465): flagellar hook-basal body protein FliE [K02408]
- P612_01460: flagellar M-ring protein FliF [K02409]
- P612_01105: flagellar motor switch protein FliG [K02410]
- P612_01455: flagellar motor switch protein FliG [K02410]
- P612_01450: flagellar assembly protein FliH [K02411]
- fliI (P612_01445): ATP synthase [K02412; EC 7.4.2.8]
- fliL (P612_01400): flagellar basal body-associated protein FliL [K02415]
- P612_01395: flagellar motor switch protein FliM [K02416]
- P612_01390: flagellar motor switch protein FliN [K02417]
- P612_01385: flagellar biosynthesis protein FliZ [K02418]
- P612_01380: flagellar biosynthesis protein flip [K02419]
- P612_01375: flagellar biosynthesis protein FliQ [K02420]
- P612_01370: flagellar biosynthesis protein FliR [K02421]
- flhA (P612_01360): flagellar biosynthesis protein FlhA [K02400]
- P612_01365: flagellar biosynthesis protein FlhB [K02401]
- flgB (P612_01475): flagellar basal body rod protein FlgB [K02387]
- flgC (P612_01470): flagellar basal body rod protein FlgC [K02388]
- P612_01425: flagellar basal body rod modification protein FlgD [K02389]
- P612_01420: flagellar hook protein FlgE [K02390]
- P612_03995: flagellar basal body rod protein FlgC [K02391]
- flgG (P612_03990): flagellar basal body rod protein FlgG [K02392]
- flgI (P612_03980): flagellar basal body P-ring biosynthesis protein FlgA [K02394]
- P612_03975: muramidase [K02395]
- P612_00890: flagellar hook protein FlgK [K02396]
- P612_00895: flagellar hook protein FlgL [K02397]
- P612_00730: flagellin [K02406]
- fliD (P612_00735): flagellar hook-associated protein FliD [K02407]
- P612_02800: flagellar biosynthesis protein FliS [K02422]
- P612_01410: Motility protein [K02556]
- P612_01405: flagellar motor protein MotB [K02557]
- P612_03675: RNA polymerase sigma factor RpoD [K03086]
- P612_02285: RNA polymerase sigma54 factor [K03092]

Related pathways:
- Bacterial chemotaxis; Bacterial secretion system
